# Platelet activation - Phocoena sinus (vaquita)
KEGG pathway psiu04611
Organism: Phocoena sinus (vaquita) (Eukaryotes > Animals > Mammals > Artiodactyla)
Derived from the reference map by orthology, which does not show that the pathway is active here.
Class: Organismal Systems > Immune system

[Interactions and regulation (reference wiring, genes placed by orthology)]
* Thromboxane A2 activates TBXA2R.
* TBXA2R activates GNA13 and GNAQ.
* GNA13 activates ARHGEF1/ARHGEF12.
* ARHGEF1/ARHGEF12 activates RHOA.
* RHOA activates ROCK1/ROCK2.
* ROCK1/ROCK2 activates PPP1CC group (PPP1CC, PPP1CA, PPP1CB, PPP1R12A) by phosphorylation.
* PPP1CC group activates 116738987 [MYL12]/116765169 [MYL12] by dephosphorylation.
* GNAQ activates PLCB1 group (PLCB1, PLCB4, PLCB2, PLCB3).
* PLCB1 group activates D-myo-Inositol 1,4,5-trisphosphate and Diacylglycerol.
* D-myo-Inositol 1,4,5-trisphosphate activates ITPR1/ITPR2/ITPR3.
* Diacylglycerol activates PRKCZ/PRKCI and RASGRP1/RASGRP2.
* RASGRP1/RASGRP2 activates RAP1A group (RAP1A, RAP1B, 116753261 [RAP1B], 116757757 [RAP1B]).
* RASGRP1/RASGRP2 indirectly activates PLA2G4D group (PLA2G4D, PLA2G4E, PLA2G4F, PLA2G4A, 116747819 [PLA2G4]).
* RAP1A group activates APBB1IP.
* APBB1IP activates TLN2/TLN1.
* TLN2/TLN1 activates ITGA2B/ITGB3.
* ITGA2B/ITGB3 activates GNA13.
* ITGA2B/ITGB3 binds FGA/FGB/FGG.
* GNA13 activates SRC.
* SRC activates ARHGAP35 by phosphorylation.
* SRC activates 116758807 [FCGR2A].
* ARHGAP35 inhibits RHOA.
* 116758807 [FCGR2A] activates SYK.
* SYK activates PLCG2.
* PLCG2 activates D-myo-Inositol 1,4,5-trisphosphate and Diacylglycerol.
* PLA2G4D group activates Arachidonate.
* PRKCZ/PRKCI activates RAP1A group.
* F2 activates F2R/F2RL3.
* F2R/F2RL3 activates GNA13 and GNAQ.
* ATP activates P2RX1.
* STIM1 indirectly activates ORAI1.
* ADP activates P2RX1, P2RY1 and P2RY12.
* P2RY1 activates GNAQ.
* P2RY12 activates GNAI3/GNAI1/GNAI2.
* GNAI3/GNAI1/GNAI2 activates PIK3CG/PIK3R6/PIK3R5.
* GNAI3/GNAI1/GNAI2 inhibits ADCY1 group (ADCY1, ADCY2, ADCY3, ADCY4, ADCY5, ADCY6, ADCY7, ADCY8, ADCY9).
* ADCY1 group activates 3',5'-Cyclic AMP.
* 3',5'-Cyclic AMP inhibits ITPR1/ITPR2/ITPR3.
* 3',5'-Cyclic AMP activates PRKACA/PRKACB.
* PRKACA/PRKACB activates VASP by phosphorylation.
* VASP activates ACTB/ACTG1.
* ACTB/ACTG1 activates ITGA2B/ITGB3.
* Calcium cation activates MYLK2 group (MYLK2, MYLK3, MYLK, MYLK4) and RASGRP1/RASGRP2.
* MYLK2 group activates 116738987 [MYL12]/116765169 [MYL12] by phosphorylation.
* FERMT3 activates ITGA2B/ITGB3.
* COL1A1/COL1A2/COL3A1 activates GP6 and ITGA2/ITGB1.
* GP6 binds LYN, FYN and FCER1G.
* FCER1G binds SYK.
* FCER1G activates PIK3CD group (PIK3CD, PIK3CB, PIK3CA, PIK3R1, PIK3R2, 116742613 [PIK3R1_2_3]).
* PIK3CD group indirectly activates the complex of LCP2 + BTK + PLCG2 and AKT2/AKT1/AKT3.
* AKT2/AKT1/AKT3 activates NOS3 by phosphorylation.
* NOS3 activates Nitric oxide.
* Nitric oxide activates GUCY1A1 group (GUCY1A1, GUCY1A2, GUCY1B1, 116742926 [GUCY1B]).
* GUCY1A1 group activates 3',5'-Cyclic GMP.
* 3',5'-Cyclic GMP activates PRKG1/PRKG2.
* PRKG1/PRKG2 activates MAPK12 group (MAPK12, MAPK11, MAPK13, MAPK14).
* MAPK12 group activates MAPK1/MAPK3.
* MAPK1/MAPK3 indirectly activates PLA2G4D group.
* FYN activates FCER1G by phosphorylation.
* LYN activates FCER1G by phosphorylation.
* ITGA2/ITGB1 activates PIK3CD group.
* Prostaglandin I2 activates PTGIR.
* PTGIR activates GNAS/116740990 [GNAS].
* GNAS/116740990 [GNAS] activates ADCY1 group.
* Phosphatidylinositol-3,4,5-trisphosphate activates RASGRP1/RASGRP2 and AKT2/AKT1/AKT3.
* ADAMTS13 inhibits VWF.
* VWF activates the complex of GP1BA + GP1BB + GP9 + GP5.
* The complex of GP1BA + GP1BB + GP9 + GP5 binds LYN.
* The complex of GP1BA + GP1BB + GP9 + GP5 activates PIK3CD group.
* PTGS1 activates Prostaglandin H2 and Prostaglandin G2.
* TBXAS1 activates Thromboxane A2.

[Genes]
* PTGS1 (116755244): prostaglandin G/H synthase 1 isoform X1 [K00509; EC 1.14.99.1]
* MYLK2 (116740421): LOW QUALITY PROTEIN: myosin light chain kinase 2, skeletal/cardiac muscle [K00907; EC 2.7.11.18]
* MYLK3 (116744277): myosin light chain kinase 3 [K00907; EC 2.7.11.18]
* MYLK (116752864): myosin light chain kinase, smooth muscle isoform X1 [K00907; EC 2.7.11.18]
* MYLK4 (116761512): myosin light chain kinase family member 4 [K00907; EC 2.7.11.18]
* PIK3CD (116751286): phosphatidylinositol 4,5-bisphosphate 3-kinase catalytic subunit delta isoform isoform X1 [K00922; EC 2.7.1.153]
* PIK3CB (116752953): phosphatidylinositol 4,5-bisphosphate 3-kinase catalytic subunit beta isoform isoform X1 [K00922; EC 2.7.1.153]
* PIK3CA (116752990): phosphatidylinositol 4,5-bisphosphate 3-kinase catalytic subunit alpha isoform [K00922; EC 2.7.1.153]
* F2 (116757330): prothrombin isoform X1 [K01313; EC 3.4.21.5]
* TBXAS1 (116759004): thromboxane-A synthase isoform X1 [K01832; EC 5.3.99.5]
* 116742613: phosphoinositide-3-kinase regulatory subunit alpha/beta/delta [K02649]
* PIK3R1 (116750604): phosphatidylinositol 3-kinase regulatory subunit alpha isoform X1 [K02649]
* PIK3R2 (116751944): phosphatidylinositol 3-kinase regulatory subunit beta [K02649]
* VWF (116760832): von Willebrand factor isoform X1 [K03900]
* FGA (116753847): fibrinogen alpha chain [K03903]
* FGB (116753813): fibrinogen beta chain isoform X1 [K03904]
* FGG (116754315): fibrinogen gamma chain isoform X1 [K03905]
* F2R (116751838): proteinase-activated receptor 1 [K03914]
* F2RL3 (116750428): proteinase-activated receptor 4 [K04236]
* PTGIR (116744785): prostacyclin receptor [K04263]
* TBXA2R (116750803): thromboxane A2 receptor isoform X1 [K04264]
* P2RY1 (116753668): P2Y purinoceptor 1 [K04270]
* P2RY12 (116752579): P2Y purinoceptor 12 [K04298]
* PRKACA (116751566): cAMP-dependent protein kinase catalytic subunit alpha [K04345; EC 2.7.11.11]
* PRKACB (116754197): cAMP-dependent protein kinase catalytic subunit beta isoform X1 [K04345; EC 2.7.11.11]
* RASGRP1 (116749524): RAS guanyl-releasing protein 1 isoform X1 [K04350]
* RAP1A (116755898): ras-related protein Rap-1A isoform X1 [K04353]
* MAPK1 (116738910): mitogen-activated protein kinase 1 [K04371; EC 2.7.11.24]
* MAPK3 (116740620): mitogen-activated protein kinase 3 isoform X1 [K04371; EC 2.7.11.24]
* MAPK12 (116760605): mitogen-activated protein kinase 12 isoform X1 [K04441; EC 2.7.11.24]
* MAPK11 (116760782): mitogen-activated protein kinase 11 isoform X1 [K04441; EC 2.7.11.24]
* MAPK13 (116762796): mitogen-activated protein kinase 13 isoform X1 [K04441; EC 2.7.11.24]
* MAPK14 (116762798): mitogen-activated protein kinase 14 isoform X1 [K04441; EC 2.7.11.24]
* AKT2 (116743673): RAC-beta serine/threonine-protein kinase [K04456; EC 2.7.11.1]
* AKT1 (116748950): RAC-alpha serine/threonine-protein kinase isoform X1 [K04456; EC 2.7.11.1]
* AKT3 (116759669): RAC-gamma serine/threonine-protein kinase isoform X1 [K04456; EC 2.7.11.1]
* RHOA (116762804): transforming protein RhoA isoform X1 [K04513]
* ROCK1 (116765160): rho-associated protein kinase 1 isoform X1 [K04514; EC 2.7.11.39]
* GNAI3 (116749946): guanine nucleotide-binding protein G(i) subunit alpha [K04630]
* GNAI1 (116759318): guanine nucleotide-binding protein G(i) subunit alpha-1 [K04630]
* GNAI2 (116761812): guanine nucleotide-binding protein G(i) subunit alpha-2 isoform X1 [K04630]
* GNAS (116740988): guanine nucleotide-binding protein G(s) subunit alpha isoforms XLas isoform X1 [K04632]
* 116740990: neuroendocrine secretory protein 55-like [K04632]
* GNAQ (116755414): guanine nucleotide-binding protein G(q) subunit alpha [K04634]
* GNA13 (116745371): guanine nucleotide-binding protein subunit alpha-13 [K04639]
* ITPR1 (116761601): inositol 1,4,5-trisphosphate receptor type 1 isoform X1 [K04958]
* ITPR2 (116760890): inositol 1,4,5-trisphosphate receptor type 2 isoform X1 [K04959]
* ITPR3 (116761675): inositol 1,4,5-trisphosphate receptor type 3 isoform X1 [K04960]
* P2RX1 (116745115): P2X purinoceptor 1 isoform X1 [K05215]
* ACTB (116739532): actin, cytoplasmic 1 isoform X1 [K05692]
* ACTG1 (116745324): actin, cytoplasmic 2 [K05692]
* FYN (116763801): tyrosine-protein kinase Fyn isoform X1 [K05703; EC 2.7.10.2]
* SRC (116740153): proto-oncogene tyrosine-protein kinase Src [K05704; EC 2.7.10.2]
* ITGB1 (116748884): integrin beta-1 isoform X1 [K05719]
* ARHGAP35 (116743624): rho GTPase-activating protein 35 [K05732]
* LYN (116742719): tyrosine-protein kinase Lyn isoform X1 [K05854; EC 2.7.10.2]
* SYK (116755719): tyrosine-protein kinase SYK isoform X1 [K05855; EC 2.7.10.2]
* PLCB1 (116740640): LOW QUALITY PROTEIN: 1-phosphatidylinositol 4,5-bisphosphate phosphodiesterase beta-1 [K05858; EC 3.1.4.11]
* PLCB4 (116740954): 1-phosphatidylinositol 4,5-bisphosphate phosphodiesterase beta-4 [K05858; EC 3.1.4.11]
* PLCB2 (116749106): 1-phosphatidylinositol 4,5-bisphosphate phosphodiesterase beta-2 isoform X1 [K05858; EC 3.1.4.11]
* PLCB3 (116758215): 1-phosphatidylinositol 4,5-bisphosphate phosphodiesterase beta-3 [K05858; EC 3.1.4.11]
* PLCG2 (116744707): LOW QUALITY PROTEIN: 1-phosphatidylinositol 4,5-bisphosphate phosphodiesterase gamma-2 [K05859; EC 3.1.4.11]
* PRKCI (116753166): protein kinase C iota type isoform X1 [K06069; EC 2.7.11.13]
* COL1A1 (116745191): collagen alpha-1(I) chain isoform X1 [K06236]
* COL1A2 (116759245): collagen alpha-2(I) chain isoform X1 [K06236]
* GP5 (116753318): platelet glycoprotein V [K06260]
* GP1BA (116746316): platelet glycoprotein Ib alpha chain [K06261]
* GP1BB (116738864): platelet glycoprotein Ib beta chain [K06262]
* GP9 (116761921): platelet glycoprotein IX isoform X1 [K06263]
* GP6 (116743815): platelet glycoprotein VI isoform X1 [K06264]
* PPP1CC (116739009): serine/threonine-protein phosphatase PP1-gamma catalytic subunit isoform X1 [K06269; EC 3.1.3.16]
* PPP1CA (116757793): serine/threonine-protein phosphatase PP1-alpha catalytic subunit [K06269; EC 3.1.3.16]
* PPP1CB (116764122): LOW QUALITY PROTEIN: serine/threonine-protein phosphatase PP1-beta catalytic subunit [K06269; EC 3.1.3.16]
* PPP1R12A (116760401): LOW QUALITY PROTEIN: protein phosphatase 1 regulatory subunit 12A [K06270]
* TLN2 (116749053): talin-2 isoform X1 [K06271]
* TLN1 (116755317): talin-1 isoform X1 [K06271]
* VASP (116743554): vasodilator-stimulated phosphoprotein isoform X1 [K06274]
* 116758807: low affinity immunoglobulin gamma Fc region receptor II-like isoform X1 [K06472]
* ITGA2B (116746301): integrin alpha-IIb isoform X1 [K06476]
* ITGA2 (116750842): integrin alpha-2 [K06481]
* ITGB3 (116746035): integrin beta-3 [K06493]
* LCP2 (116752089): lymphocyte cytosolic protein 2 isoform X1 [K07361]
* BTK (116747469): tyrosine-protein kinase BTK isoform X1 [K07370; EC 2.7.10.2]
* PRKG1 (116741389): cGMP-dependent protein kinase 1 isoform X1 [K07376; EC 2.7.11.12]
* ARHGEF12 (116757732): rho guanine nucleotide exchange factor 12 isoform X1 [K07532]
* 116753261: ras-related protein Rap-1b-like isoform X1 [K07836]
* 116757757: LOW QUALITY PROTEIN: ras-related protein Rap-1b-like [K07836]
* RAP1B (116760187): ras-related protein Rap-1b isoform X1 [K07836]
* FCER1G (116754885): high affinity immunoglobulin epsilon receptor subunit gamma [K07983]
* ADCY1 (116759445): adenylate cyclase type 1 [K08041; EC 4.6.1.1]
* ADCY2 (116752275): adenylate cyclase type 2 [K08042; EC 4.6.1.1]
* ADCY3 (116764233): adenylate cyclase type 3 isoform X1 [K08043; EC 4.6.1.1]
* ADCY4 (116749116): adenylate cyclase type 4 isoform X1 [K08044; EC 4.6.1.1]
* ADCY5 (116753224): adenylate cyclase type 5 [K08045; EC 4.6.1.1]
* ADCY6 (116760787): adenylate cyclase type 6 isoform X1 [K08046; EC 4.6.1.1]
* ADCY7 (116744731): adenylate cyclase type 7 [K08047; EC 4.6.1.1]
* ADCY8 (116742406): adenylate cyclase type 8 [K08048; EC 4.6.1.1]
* ADCY9 (116740403): adenylate cyclase type 9 [K08049; EC 4.6.1.1]
* SNAP23 (116748873): synaptosomal-associated protein 23 [K08508]
* VAMP8 (116763902): vesicle-associated membrane protein 8 [K08512]
* ADAMTS13 (116755106): A disintegrin and metalloproteinase with thrombospondin motifs 13 isoform X1 [K08627; EC 3.4.24.87]
* GUCY1A1 (116754631): guanylate cyclase soluble subunit alpha-1 [K12318; EC 4.6.1.2]
* GUCY1A2 (116758831): guanylate cyclase soluble subunit alpha-2 [K12318; EC 4.6.1.2]
* 116742926: LOW QUALITY PROTEIN: guanylate cyclase soluble subunit beta-2-like [K12319; EC 4.6.1.2]
* GUCY1B1 (116754691): guanylate cyclase soluble subunit beta-1 isoform X1 [K12319; EC 4.6.1.2]
* ARHGEF1 (116744408): rho guanine nucleotide exchange factor 1 isoform X1 [K12330]
* RASGRP2 (116757885): RAS guanyl-releasing protein 2 isoform X1 [K12361]
* 116738987: myosin regulatory light chain 12B [K12757]
* 116765169: myosin regulatory light polypeptide 9 isoform X1 [K12757]
* NOS3 (116759107): LOW QUALITY PROTEIN: nitric oxide synthase, endothelial [K13242; EC 1.14.13.39]
* ORAI1 (116738827): calcium release-activated calcium channel protein 1 [K16056]
* STIM1 (116757548): stromal interaction molecule 1 [K16059]
* 116747819: cytosolic phospholipase A2 beta isoform X1 [K16342; EC 3.1.1.4]
* PLA2G4D (116748581): cytosolic phospholipase A2 delta [K16342; EC 3.1.1.4]
* PLA2G4E (116748582): cytosolic phospholipase A2 epsilon [K16342; EC 3.1.1.4]
* PLA2G4F (116749989): cytosolic phospholipase A2 zeta isoform X1 [K16342; EC 3.1.1.4]
* PLA2G4A (116760110): cytosolic phospholipase A2 isoform X1 [K16342; EC 3.1.1.4]
* FERMT3 (116757760): fermitin family homolog 3 [K17084]
* ROCK2 (116764174): rho-associated protein kinase 2 [K17388; EC 2.7.11.39]
* APBB1IP (116749595): amyloid beta A4 precursor protein-binding family B member 1-interacting protein isoform X1 [K17704]
* PRKCZ (116752778): protein kinase C zeta type isoform X1 [K18952; EC 2.7.11.13]
* PRKG2 (116754313): cGMP-dependent protein kinase 2 isoform X1 [K19477; EC 2.7.11.12]
* COL3A1 (116757129): collagen alpha-1(III) chain isoform X1 [K19720]
* PIK3CG (116759199): phosphatidylinositol 4,5-bisphosphate 3-kinase catalytic subunit gamma isoform isoform X1 [K21289; EC 2.7.1.153]
* PIK3R6 (116745258): phosphoinositide 3-kinase regulatory subunit 6 isoform X1 [K21290]
* PIK3R5 (116746412): phosphoinositide 3-kinase regulatory subunit 5 isoform X1 [K21290]
